N(7)-methylguanine-tRNA biosynthesis in Porphyromonas crevioricanis

Class: tRNA modification. Proteins placed by automatic annotation (unreviewed entries).

Member: tRNA (guanine(46)-N(7))-methyltransferase (EC 2.1.1.33). Genes: trmB (NCTC12858_01313, A0A2X4PNL4)
  guanosine(46) in tRNA + S-adenosyl-L-methionine = N(7)-methylguanosine(46) in tRNA + S-adenosyl-L-homocysteine [RHEA:42708]
